JAK-STAT signaling pathway - Phocoena phocoena (harbor porpoise)
KEGG pathway pphc04630
Organism: Phocoena phocoena (harbor porpoise) (Eukaryotes > Animals > Mammals > Artiodactyla)
The steps and any description are KEGG's general ones. This genome's genes are matched to them by orthology.
Only part of this genome's gene assignments is listed here.
Class: Environmental Information Processing > Signal transduction

## Interactions and regulation (reference wiring, genes placed by orthology)
* Key: -> activation, -| inhibition, => induced expression, =| repressed expression, --- binding, -+- dissociation, ..> indirect effect, -/- lost interaction, ... state change.
* IL2 group (IL2, IL4, IL7, IL9, IL15, IL21) -> the complex of IL2RA group (IL2RA, IL2RB, IL2RG, IL4R, IL7R, IL15RA, IL21R, CRLF2) + JAK1/JAK3
* the complex of IL2RA group + JAK1/JAK3 -> STAT1 group (STAT1, STAT3, STAT5A, STAT6, 136138193 [STAT5B]) (phosphorylation)
* STAT1 group ... STAT1 group
* STAT1 group => CISH; SOCS1 group (SOCS1, SOCS2, SOCS3, SOCS4, SOCS5, SOCS6, SOCS7); BCL2; BCL2L1; MCL1; PIM1; MYC; CCND1/CCND2/CCND3; CDKN1A; AOX1; GFAP
* CISH -| STAT1 group; STAT5A/136138193 [STAT5B]; STAT1/STAT3/STAT6; STAT3; STAT3/STAT4; STAT3/STAT5A/136138193 [STAT5B]; STAT1/STAT2; STAT1/STAT3
* STAT3 ... STAT3
* STAT3 => CISH; SOCS1 group; BCL2; BCL2L1; MCL1; PIM1; MYC; CCND1/CCND2/CCND3; CDKN1A; AOX1; GFAP
* SOCS1 group -| JAK1/JAK3; JAK2; the complex of JAK1/JAK2 + TYK2; the complex of JAK1/JAK3 + TYK2; the complex of JAK2 + TYK2; the complex of JAK1 + TYK2; JAK1/JAK2
* JAK1/JAK3 -> PTPN11/136133412 [PTPN11]; PIK3CB group (PIK3CB, PIK3CA, PIK3CD, PIK3R1, PIK3R2, PIK3R3) (phosphorylation)
* PIK3CB group -> AKT1/AKT3/AKT2 (indirect effect)
* AKT1/AKT3/AKT2 -> MTOR (indirect effect)
* the complex of JAK1/JAK3 + TYK2 -> PTPN11/136133412 [PTPN11]; PIK3CB group (phosphorylation)
* the complex of JAK1/JAK2 + TYK2 -> PTPN11/136133412 [PTPN11]; PIK3CB group (phosphorylation)
* JAK2 -> PTPN11/136133412 [PTPN11]; PIK3CB group (phosphorylation)
* the complex of JAK1 + TYK2 -> PTPN11/136133412 [PTPN11]; PIK3CB group (phosphorylation)
* the complex of JAK2 + TYK2 -> PTPN11/136133412 [PTPN11]; PIK3CB group (phosphorylation)
* JAK1/JAK2 -> PTPN11/136133412 [PTPN11]; PIK3CB group (phosphorylation)
* STAT1/STAT3/STAT6 ... STAT1/STAT3/STAT6
* STAT1/STAT3/STAT6 => CISH; SOCS1 group; BCL2; BCL2L1; MCL1; PIM1; MYC; CCND1/CCND2/CCND3; CDKN1A; AOX1; GFAP
* STAT5A/136138193 [STAT5B] ... STAT5A/136138193 [STAT5B]
* STAT5A/136138193 [STAT5B] => CISH; SOCS1 group; BCL2; BCL2L1; MCL1; PIM1; MYC; CCND1/CCND2/CCND3; CDKN1A; AOX1; GFAP
* STAT1/STAT2 ... STAT1/STAT2
* STAT1/STAT2 => CISH; SOCS1 group; BCL2; BCL2L1; MCL1; PIM1; MYC; CCND1/CCND2/CCND3; CDKN1A; AOX1; GFAP
* STAT3/STAT5A/136138193 [STAT5B] ... STAT3/STAT5A/136138193 [STAT5B]
* STAT3/STAT5A/136138193 [STAT5B] => CISH; SOCS1 group; BCL2; BCL2L1; MCL1; PIM1; MYC; CCND1/CCND2/CCND3; CDKN1A; AOX1; GFAP
* STAT3/STAT4 ... STAT3/STAT4
* STAT3/STAT4 => CISH; SOCS1 group; BCL2; BCL2L1; MCL1; PIM1; MYC; CCND1/CCND2/CCND3; CDKN1A; AOX1; GFAP
* STAT1/STAT3 ... STAT1/STAT3
* STAT1/STAT3 => CISH; SOCS1 group; BCL2; BCL2L1; MCL1; PIM1; MYC; CCND1/CCND2/CCND3; CDKN1A; AOX1; GFAP
* STAT1/STAT3 ... STAT1/STAT3
* STAT1/STAT3 => CISH; SOCS1 group; BCL2; BCL2L1; MCL1; PIM1; MYC; CCND1/CCND2/CCND3; CDKN1A; AOX1; GFAP
* PTPN2 -| JAK1/JAK3; JAK2; the complex of JAK1/JAK2 + TYK2; the complex of JAK1/JAK3 + TYK2; the complex of JAK2 + TYK2; the complex of JAK1 + TYK2; JAK1/JAK2 (dephosphorylation)
* PTPN6 -| JAK1/JAK3; JAK2; the complex of JAK1/JAK2 + TYK2; the complex of JAK1/JAK3 + TYK2; the complex of JAK2 + TYK2; the complex of JAK1 + TYK2; JAK1/JAK2 (dephosphorylation)
* STAM/STAM2 -> JAK1/JAK3; JAK2; the complex of JAK1/JAK2 + TYK2; the complex of JAK1/JAK3 + TYK2; the complex of JAK2 + TYK2; the complex of JAK1 + TYK2; JAK1/JAK2
* IL3/IL5/CSF2 -> the complex of JAK2 + IL5RA/CSF2RA/CSF2RB
* the complex of JAK2 + IL5RA/CSF2RA/CSF2RB -> STAT5A/136138193 [STAT5B] (phosphorylation)
* IL6 group (IL6, IL11, IL13, IL27, OSM, LIF, CNTF, CLCF1, 136134362 [CTF1], 136135277 [CTF2]) -> the complex of JAK1/JAK2 + IL4R group (IL4R, IL6R, IL6ST, IL11RA, IL13RA1, IL13RA2, IL27RA, IL31RA, LIFR, CNTFR) + TYK2
* the complex of JAK1/JAK2 + IL4R group + TYK2 -> STAT1/STAT3/STAT6 (phosphorylation)
* IL10 group (IL10, IL19, IL22, IL20, IL24, IL26) -> the complex of IL10RA group (IL10RA, IL10RB, IL20RA, IL20RB, IL22RA1, IL22RA2) + JAK1/JAK3 + TYK2
* the complex of IL10RA group + JAK1/JAK3 + TYK2 -> STAT3 (phosphorylation)
* PTPN2 -| STAT1 group; STAT5A/136138193 [STAT5B]; STAT1/STAT3/STAT6; STAT3; STAT3/STAT4; STAT3/STAT5A/136138193 [STAT5B]; STAT1/STAT2; STAT1/STAT3 (dephosphorylation)
* PIAS1 group (PIAS1, PIAS2, PIAS3, PIAS4) -| STAT1 group; STAT5A/136138193 [STAT5B]; STAT1/STAT3/STAT6; STAT3; STAT3/STAT4; STAT3/STAT5A/136138193 [STAT5B]; STAT1/STAT2; STAT1/STAT3
* IL12A/IL12B/IL23A -> the complex of JAK2 + IL12RB1/IL12RB2/IL23R + TYK2
* the complex of JAK2 + IL12RB1/IL12RB2/IL23R + TYK2 -> STAT3/STAT4 (phosphorylation)
* EPO group (EPO, PRL, THPO, CSF3, LEP, 136139230 [GH]) -> the complex of JAK2 + EPOR group (EPOR, GHR, PRLR, MPL, CSF3R, LEPR)
* the complex of JAK2 + EPOR group -> STAT3/STAT5A/136138193 [STAT5B] (phosphorylation)
* IFNB1 group (IFNB1, IFNE, IFNK, 136124273 [IFNA], 136124347 [IFNA], 136124384 [IFNA], 136124412 [IFNA], 136124413 [IFNA], 136124416 [IFNA], 136124417 [IFNA], 136124419 [IFNA], 136124433 [IFNA], 136124489 [IFNA], 136124965 [IFNA], 136134710 [IFNL1], 136140241 [IFNL2_3], 136141528 [IFNL2_3], 136124146 [IFNW], 136124260 [IFNW], 136124265 [IFNW], 136124269 [IFNW], 136124304 [IFNW], 136124308 [IFNW], 136124326 [IFNW], 136124375 [IFNW]) -> the complex of JAK1 + IFNAR1 group (IFNAR1, IFNAR2, IFNLR1, IL10RB) + TYK2
* the complex of JAK1 + IFNAR1 group + TYK2 -> STAT1/STAT2 (phosphorylation)
* EP300/CREBBP -> STAT1 group; STAT5A/136138193 [STAT5B]; STAT1/STAT3/STAT6; STAT3; STAT3/STAT4; STAT3/STAT5A/136138193 [STAT5B]; STAT1/STAT2; STAT1/STAT3
* IFNG -> the complex of JAK1/JAK2 + IFNGR1/IFNGR2
* the complex of JAK1/JAK2 + IFNGR1/IFNGR2 -> STAT1/STAT3 (phosphorylation)
* EGF/PDGFA/PDGFB -> the complex of JAK1/JAK2 + EGFR/PDGFRA/PDGFRB
* the complex of JAK1/JAK2 + EGFR/PDGFRA/PDGFRB -> STAT1/STAT3 (phosphorylation)
* IRF9 --- STAT1/STAT2
* the complex of GRB2 + PTPN11/136133412 [PTPN11] -> SOS2/SOS1
* SOS2/SOS1 -> HRAS
* HRAS -> RAF1

## Genes
* AOX1 (136125499): aldehyde oxidase [K00157; EC 1.2.3.1]
* PIK3CB (136121894): phosphatidylinositol-4,5-bisphosphate 3-kinase catalytic subunit alpha/beta/delta [K00922; EC 2.7.1.153]
* PIK3CA (136122218): phosphatidylinositol-4,5-bisphosphate 3-kinase catalytic subunit alpha/beta/delta [K00922; EC 2.7.1.153]
* PIK3CD (136137001): phosphatidylinositol-4,5-bisphosphate 3-kinase catalytic subunit alpha/beta/delta [K00922; EC 2.7.1.153]
* BCL2 (136132770): apoptosis regulator Bcl-2 [K02161]
* MCL1 (136128487): myeloid leukemia cell differntiation protein MCL-1 [K02539]
* PIK3R1 (136120986): phosphoinositide-3-kinase regulatory subunit alpha/beta/delta [K02649]
* PIK3R2 (136121133): phosphoinositide-3-kinase regulatory subunit alpha/beta/delta [K02649]
* PIK3R3 (136139988): phosphoinositide-3-kinase regulatory subunit alpha/beta/delta [K02649]
* HRAS (136127647): GTPase HRas [K02833]
* SOS2 (136118126): son of sevenless [K03099]
* SOS1 (136133713): son of sevenless [K03099]
* EGF (136123312): (RefSeq) pro-epidermal growth factor isoform X1 [K04357]
* PDGFA (136134750): (RefSeq) platelet-derived growth factor subunit A isoform X1 [K04359]
* EGFR (136127833): epidermal growth factor receptor [K04361; EC 2.7.10.1]
* PDGFRA (136123568): platelet-derived growth factor receptor alpha [K04363; EC 2.7.10.1]
* GRB2 (136138086): growth factor receptor-bound protein 2 [K04364]
* RAF1 (136129277): RAF proto-oncogene serine/threonine-protein kinase [K04366; EC 2.7.11.1]
* MYC (136136833): Myc proto-oncogene protein [K04377]
* JAK2 (136124424): Janus kinase 2 [K04447; EC 2.7.10.2]
* AKT1 (136118632): RAC serine/threonine-protein kinase [K04456; EC 2.7.11.1]
* AKT3 (136136354): RAC serine/threonine-protein kinase [K04456; EC 2.7.11.1]
* AKT2 (136141045): RAC serine/threonine-protein kinase [K04456; EC 2.7.11.1]
* EP300 (136130599): E1A/CREB-binding protein [K04498; EC 2.3.1.48]
* CREBBP (136135641): E1A/CREB-binding protein [K04498; EC 2.3.1.48]
* CCND1 (136126616): G1/S-specific cyclin-D1 [K04503]
* BCL2L1 (136134391): Bcl-2-like 1 (apoptosis regulator Bcl-X) [K04570]
* IFNG (136130509): (RefSeq) interferon gamma [K04687]
* STAT3 (136139003): signal transducer and activator of transcription 3 [K04692]
* IRF9 (136118548): interferon regulatory factor 9 [K04693]
* SOCS1 (136135233): suppressor of cytokine signaling 1 [K04694]
* SOCS2 (136130701): suppressor of cytokine signaling 2 [K04695]
* SOCS3 (136138554): suppressor of cytokine signaling 3 [K04696]
* SOCS4 (136119068): suppressor of cytokine signaling 4 [K04697]
* SOCS5 (136133787): suppressor of cytokine signaling 5 [K04698]
* SOCS6 (136133042): suppressor of cytokine signaling 6/7 [K04699]
* SOCS7 (136138149): suppressor of cytokine signaling 6/7 [K04699]
* CISH (136129311): cytokine inducible SH2-containing protein [K04701]
* PIM1 (136128893): proto-oncogene serine/threonine-protein kinase Pim-1 [K04702; EC 2.7.11.1]
* STAM (136118248): signal transducing adaptor molecule [K04705]
* STAM2 (136125573): signal transducing adaptor molecule [K04705]
* PIAS1 (136119437): E3 SUMO-protein ligase PIAS1 [K04706; EC 2.3.2.-]
* IL3 (136120242): (RefSeq) interleukin-3 [K04736]
* CSF2RB (136131321): (RefSeq) cytokine receptor common subunit beta [K04738]
* IL6R (136137436): (RefSeq) interleukin-6 receptor subunit alpha [K05055]
* IL11RA (136124515): (RefSeq) interleukin-11 receptor subunit alpha [K05056]
* LIFR (136120069): (RefSeq) leukemia inhibitory factor receptor isoform X1 [K05058]
* CNTFR (136124476): (RefSeq) ciliary neurotrophic factor receptor subunit alpha [K05059]
* IL6ST (136120094): (RefSeq) interleukin-6 receptor subunit beta isoform X1 [K05060]
* CSF3R (136131599): (RefSeq) granulocyte colony-stimulating factor receptor [K05061]
* LEPR (136128454): (RefSeq) leptin receptor [K05062]
* IL12RB1 (136120614): (RefSeq) interleukin-12 receptor subunit beta-1 [K05063]
* IL12RB2 (136119841): (RefSeq) interleukin-12 receptor subunit beta-2 isoform X1 [K05064]
* IL23R (136140168): (RefSeq) interleukin-23 receptor isoform X1 [K05065]
* CSF2RA (136142738): (RefSeq) granulocyte-macrophage colony-stimulating factor receptor subunit alpha [K05066]
* IL5RA (136129086): (RefSeq) interleukin-5 receptor subunit alpha [K05067]
* IL2RA (136118773): (RefSeq) interleukin-2 receptor subunit alpha [K05068]
* IL2RB (136131546): (RefSeq) interleukin-2 receptor subunit beta [K05069]
* IL2RG (136142687): (RefSeq) cytokine receptor common subunit gamma [K05070]
* IL4R (136134904): (RefSeq) interleukin-4 receptor subunit alpha isoform X1 [K05071]
* IL7R (136120778): (RefSeq) interleukin-7 receptor subunit alpha isoform X1 [K05072]
* IL15RA (136118556): (RefSeq) interleukin-15 receptor subunit alpha [K05074]
* IL21R (136135524): (RefSeq) interleukin-21 receptor [K05075]
* IL13RA1 (136142504): (RefSeq) interleukin-13 receptor subunit alpha-1 [K05076]
* IL13RA2 (136142797): (RefSeq) interleukin-13 receptor subunit alpha-2 [K05077]
* CRLF2 (136142737): (RefSeq) cytokine receptor-like factor 2 [K05078]
* EPOR (136120952): (RefSeq) erythropoietin receptor [K05079]
* GHR (136119904): (RefSeq) growth hormone receptor [K05080]
* PRLR (136120588): (RefSeq) prolactin receptor isoform X1 [K05081]
* MPL (136130438): (RefSeq) thrombopoietin receptor [K05082]
* PDGFRB (136119986): platelet-derived growth factor receptor beta [K05089; EC 2.7.10.1]
* IFNAR1 (136122155): (RefSeq) interferon alpha/beta receptor 1 isoform X1 [K05130]
* IFNAR2 (136122351): (RefSeq) interferon alpha/beta receptor 2 [K05131]
* IFNGR1 (136132018): (RefSeq) interferon gamma receptor 1 [K05132]
* IFNGR2 (136122599): (RefSeq) interferon gamma receptor 2 [K05133]
* IL10RA (136127172): (RefSeq) interleukin-10 receptor subunit alpha isoform X1 [K05134]
* IL10RB (136122350): (RefSeq) interleukin-10 receptor subunit beta isoform X1 [K05135]
* IL20RA (136132049): (RefSeq) interleukin-20 receptor subunit alpha [K05136]
* IL20RB (136122857): (RefSeq) interleukin-20 receptor subunit beta [K05137]
* IL22RA1 (136135578): (RefSeq) interleukin-22 receptor subunit alpha-1 [K05138]
* IL22RA2 (136132259): (RefSeq) interleukin-22 receptor subunit alpha-2 [K05139]
* IFNLR1 (136126721): (RefSeq) interferon lambda receptor 1 isoform X1 [K05140]
* IL6 (136128097): (RefSeq) interleukin-6 isoform X1 [K05405]
* IL12A (136122922): (RefSeq) interleukin-12 subunit alpha [K05406]
* 136124273: interferon alpha-1-like [K05414]
* 136124347: interferon alpha-1-like [K05414]
* 136124384: interferon alpha-5-like [K05414]
* 136124412: interferon alpha-1-like [K05414]
* 136124413: interferon alpha-1-like [K05414]
* 136124416: interferon alpha-1-like [K05414]
* 136124417: interferon alpha-1-like [K05414]
* 136124419: interferon alpha-1-like [K05414]
* 136124433: interferon alpha-1-like [K05414]
* 136124489: interferon alpha-1-like [K05414]
* 136124965: interferon alpha-1-like [K05414]
* IFNB1 (136124478): (RefSeq) interferon beta [K05415]
* IL11 (136141501): (RefSeq) interleukin-11 [K05417]
* OSM (136133284): (RefSeq) oncostatin-M [K05418]
* LIF (136132823): (RefSeq) leukemia inhibitory factor [K05419]
* CNTF (136127578): (RefSeq) ciliary neurotrophic factor [K05420]
* CLCF1 (136127515): (RefSeq) cardiotrophin-like cytokine factor 1 [K05421]
* 136134362: cardiotrophin-1-like [K05422]
* CSF3 (136138480): (RefSeq) granulocyte colony-stimulating factor [K05423]
* LEP (136128600): (RefSeq) leptin [K05424]
* IL12B (136119957): (RefSeq) interleukin-12 subunit beta [K05425]
* IL23A (136130943): (RefSeq) interleukin-23 subunit alpha [K05426]
* CSF2 (136120053): (RefSeq) granulocyte-macrophage colony-stimulating factor [K05427]
* IL5 (136120695): (RefSeq) interleukin-5 [K05428]
* IL2 (136123467): (RefSeq) interleukin-2 [K05429]
* IL4 (136121431): (RefSeq) interleukin-4 [K05430]
* IL7 (136136858): (RefSeq) interleukin-7 isoform X1 [K05431]
* IL9 (136121383): (RefSeq) interleukin-9 [K05432]
* IL15 (136123284): (RefSeq) interleukin-15 [K05433]
* IL21 (136123550): (RefSeq) interleukin-21 [K05434]
* IL13 (136120676): (RefSeq) interleukin-13 [K05435]
* EPO (136134701): (RefSeq) erythropoietin [K05437]
* 136139230: somatotropin [K05438]
* PRL (136129314): (RefSeq) prolactin isoform X1 [K05439]
* 136124146: interferon omega-1-like [K05440]
* 136124260: interferon omega-1-like [K05440]
* 136124265: interferon omega-1-like [K05440]
* 136124269: interferon omega-1-like [K05440]
* 136124304: interferon omega-1-like [K05440]
* 136124308: interferon omega-1-like [K05440]
* 136124326: interferon omega-1-like [K05440]
* 136124375: interferon omega-1-like [K05440]
* IFNK (136124811): (RefSeq) interferon kappa [K05441]
* IFNE (136125040): (RefSeq) interferon epsilon [K05442]
* IL10 (136132219): (RefSeq) interleukin-10 [K05443]
* IL19 (136135185): (RefSeq) interleukin-19 [K05444]
* IL22 (136131018): (RefSeq) interleukin-22 [K05445]
* IL26 (136131054): (RefSeq) interleukin-26 [K05446]
* 136134710: LOW QUALITY PROTEIN: interferon lambda-1-like [K05447]
* GFAP (136138085): glial fibrillary acidic protein [K05640]
* PTPN6 (136131557): tyrosine-protein phosphatase non-receptor type 6 [K05697; EC 3.1.3.48]
* CDKN1A (136129401): cyclin-dependent kinase inhibitor 1A [K06625]
* THPO (136122436): (RefSeq) thrombopoietin isoform X1 [K06854]
* MTOR (136123072): serine/threonine-protein kinase mTOR [K07203; EC 2.7.11.1]
* PTPN11 (136132637): tyrosine-protein phosphatase non-receptor type 11 [K07293; EC 3.1.3.48]
* 136133412: tyrosine-protein phosphatase non-receptor type 11 [K07293; EC 3.1.3.48]
* CCND2 (136130547): G1/S-specific cyclin-D2 [K10151]
* CCND3 (136128857): G1/S-specific cyclin-D3 [K10152]
* JAK1 (136123211): Janus kinase 1 [K11217; EC 2.7.10.2]
* JAK3 (136119941): Janus kinase 3 [K11218; EC 2.7.10.2]
* TYK2 (136121704): non-receptor tyrosine-protein kinase TYK2 [K11219; EC 2.7.10.2]
* STAT1 (136126109): signal transducer and activator of transcription 1 [K11220]
* STAT2 (136130942): signal transducer and activator of transcription 2 [K11221]
* STAT4 (136125600): signal transducer and activator of transcription 4 [K11222]
* STAT5A (136138265): signal transducer and activator of transcription 5A [K11223]
* 136138193: signal transducer and activator of transcription 5B [K11224]
* STAT6 (136131152): signal transducer and activator of transcription 6 [K11225]
* PIAS2 (136133051): E3 SUMO-protein ligase PIAS2 [K16063; EC 2.3.2.-]
* PIAS3 (136135966): E3 SUMO-protein ligase PIAS3 [K16064; EC 2.3.2.-]
* PIAS4 (136120082): E3 SUMO-protein ligase PIAS4 [K16065; EC 2.3.2.27]
* PDGFB (136130582): (RefSeq) platelet-derived growth factor subunit B isoform X1 [K17386]
* PTPN2 (136132736): tyrosine-protein phosphatase non-receptor type 2 [K18026; EC 3.1.3.48]
* IL27RA (136120562): (RefSeq) interleukin-27 receptor subunit alpha [K19598]
* IL27 (136134994): (RefSeq) interleukin-27 subunit alpha [K22629]
* IL31RA (136120160): (RefSeq) LOW QUALITY PROTEIN: interleukin-31 receptor subunit alpha [K22630]
* IL20 (136134655): (RefSeq) LOW QUALITY PROTEIN: interleukin-20 [K22667]
* IL24 (136118109): (RefSeq) interleukin-24 [K22668]
* 136140241: interferon lambda-3-like [K22669]
* 136141528: interferon lambda-3-like [K22669]
* 136135277: LOW QUALITY PROTEIN: cardiotrophin-2-like [K24382]
